Pathway: Pentose and glucuronate interconversions - Bradyrhizobium cosmicum
KEGG pathway brs00040
Organism: Bradyrhizobium cosmicum (Prokaryotes > Bacteria > Alphaproteobacteria > Bradyrhizobium)
Genes are placed on KEGG's reference pathway by orthology. The organism may not use every step.
Class: Metabolism > Carbohydrate metabolism

## Reactions
  UDP-glucose <=> UDP-glucuronate. UDP-glucose + H2O + 2 NAD+ <=> UDP-glucuronate + 2 NADH + 2 H+ (R00286, EC 1.1.1.22). Catalysed by UDPglucose 6-dehydrogenase: ugdH (S23_56400), ugdH (S23_66640).
  D-Xylulose <=> D-Xylulose 5-phosphate. ATP + D-Xylulose <=> ADP + D-Xylulose 5-phosphate (R01639, EC 2.7.1.17). Catalysed by xylulokinase: xylB (S23_67000).
  D-Glucose 1-phosphate => UDP-glucose. UTP + D-Glucose 1-phosphate <=> Diphosphate + UDP-glucose (R00289, EC 2.7.7.9). Catalysed by UTP--glucose-1-phosphate uridylyltransferase: exoN (S23_10690).
  D-Fructuronate <=> D-Mannonate. D-Mannonate + NAD+ <=> D-Fructuronate + NADH + H+ (R02454, EC 1.1.1.57). Catalysed by fructuronate reductase: uxuB (S23_14360).
  D-Mannonate <=> 2-Dehydro-3-deoxy-D-gluconate. D-Mannonate <=> 2-Dehydro-3-deoxy-D-gluconate + H2O (R05606, EC 4.2.1.8). Catalysed by mannonate dehydratase: uxuA (S23_14420).
  D-Xylonate <=> 2-Dehydro-3-deoxy-D-xylonate. D-Xylonate <=> 2-Dehydro-3-deoxy-D-xylonate + H2O (R02429, EC 4.2.1.82). Catalysed by xylonate dehydratase: S23_43190.
  2,5-Dioxopentanoate => 2-Oxoglutarate. 2,5-Dioxopentanoate + NAD+ + H2O <=> 2-Oxoglutarate + NADH + H+ (R11768, EC 1.2.1.-). Catalysed by alpha-ketoglutaric semialdehyde dehydrogenase: S23_23760.
  D-Xylose <=> D-Xylulose (R01432, EC 5.3.1.5). Catalysed by xylose isomerase: xylA (S23_66990).
  4-Deoxy-L-threo-hex-4-enopyranuronate <=> 5-Dehydro-4-deoxy-D-glucuronate (R13196, EC 4.2.99.25). Catalysed by unsaturated pyranuronate lyase: S23_06730.
  2-Dehydro-3-deoxy-D-gluconate <=> (4S)-4,6-Dihydroxy-2,5-dioxohexanoate. 2-Dehydro-3-deoxy-D-gluconate + NAD+ <=> (4S)-4,6-Dihydroxy-2,5-dioxohexanoate + NADH + H+ (R01542, EC 1.1.1.127). Catalysed by 2-dehydro-3-deoxy-D-gluconate 5-dehydrogenase: kduD (S23_39320).
  D-Ribulose 5-phosphate <=> D-Xylulose 5-phosphate (R01529, EC 5.1.3.1). Catalysed by ribulose-phosphate 3-epimerase: rpe (S23_25720), S23_53940.
  D-Ribulose <=> D-Ribulose 5-phosphate. ATP + D-Ribulose <=> ADP + D-Ribulose 5-phosphate (R01526, EC 2.7.1.47). Catalysed by D-ribulokinase: S23_47720.
  D-Ribulose 1-phosphate <=> Glycerone phosphate + Glycolaldehyde (R12696, EC 4.1.2.17). Catalysed by L-fuculose-phosphate aldolase: S23_21250.
